Transport of Mature Transcript to Cytoplasm

Organism: Mus musculus
Source: Reactome R-MMU-72202; GO: mRNA export from nucleus (GO:0006406)

Inferred computationally, by protein orthology, from the curated human pathway; names of forms and residue numbers follow that pathway's proteins.

Part of: Processing of Capped Intron-Containing Pre-mRNA
Contains the pathways:
- Transport of Mature mRNAs Derived from Intronless Transcripts
- Transport of Mature mRNA derived from an Intron-Containing Transcript

Genes (sub-pathways included) (80): Aaas, Alyref, Casc3, Cdc40, Chtop, Cpsf1, Cpsf2, Cpsf3, Cpsf4, Ddx39a, Ddx39b, Dhx38, Eif4a3, Eif4e, Fip1l1, Fyttd1, Gle1, Magoh, Magohb, Ncbp1, Ncbp2, Ndc1, Nup107, Nup133, Nup153, Nup155, Nup160, Nup188, Nup205, Nup210, Nup214, Nup35, Nup37, Nup42, Nup43, Nup50, Nup54, Nup58, Nup62, Nup85, Nup88, Nup93, Nup98, Nxf1, Nxf2, Nxf7, Nxt1, Poldip3, Pom121, Rae1, Ranbp2, Rbm8a, Rnps1, Sarnp, Sec13, Seh1l, Slbp, Slu7, Srrm1, Srsf1, Srsf11, Srsf2, Srsf3, Srsf5, Srsf7, Srsf9, Sympk, Thoc1, Thoc2, Thoc3, Thoc5, Thoc6, Thoc7, Tpr, U2af1, U2af1l4, U2af2, Upf3b, Wdr33, Zc3h11a